Threonine biosynthesis in Desulfoscipio gibsoniae DSM 7213

Genome GCF_000233715.2 (Clostridia); 2 of 3 orthologous groups present.

- ThrB, Homoserine kinase (COG0083; EC 2.7.1.39): DESGI_RS12055 (WP_006521661.1, 300 aa)
- ThrC, Threonine synthase (COG0498; EC 4.2.3.1): DESGI_RS07135 (WP_006522794.1, 175 aa), DESGI_RS10275 (WP_006522019.1, 505 aa)
Not found in this genome: SrkA (COG2334)
